Organism: Solibaculum mannosilyticum. Proteins placed by automatic annotation (unreviewed entries).

Sub-pathway: 2-amino-4-hydroxy-6-hydroxymethyl-7,8-dihydropteridine diphosphate from 7,8-dihydroneopterin triphosphate
Step 3 of 4: dihydroneopterin aldolase (EC 4.1.2.25). Genes: C12CBH8_19300 (A0A7I8D396)
  7,8-dihydroneopterin = 6-hydroxymethyl-7,8-dihydropterin + glycolaldehyde [RHEA:10540]
Step 4 of 4: 2-amino-4-hydroxy-6-hydroxymethyldihydropteridine diphosphokinase (EC 2.7.6.3). Genes: C12CBH8_19290 (A0A7I8D3E3)
  6-hydroxymethyl-7,8-dihydropterin + ATP = (7,8-dihydropterin-6-yl)methyl diphosphate + AMP + H(+) [RHEA:11412]

Sub-pathway: 7,8-dihydrofolate from 2-amino-4-hydroxy-6-hydroxymethyl-7,8-dihydropteridine diphosphate and 4-aminobenzoate
Step 1 of 2: dihydropteroate synthase (EC 2.5.1.15). Genes: C12CBH8_19310 (A0A7I8D6D1)
  (7,8-dihydropterin-6-yl)methyl diphosphate + 4-aminobenzoate = 7,8-dihydropteroate + diphosphate [RHEA:19949]

Pathway: tetrahydrofolate biosynthesis (cofactor biosynthesis) in Solibaculum mannosilyticum.
